Solute transport > carrier-mediated transport > MFS superfamily > sugar transporter (SUT/SUC)
Lonicera japonica, MapMan bin assignment (PLAZA 5.0)

Identifier: 24.2.2.4
Parent bin: Solute transport > carrier-mediated transport > MFS superfamily

Genes assigned to this bin (3):
- Lj6C792G1
- Lj4C81G3
- Lj7A300T16
